A KEGG organism pathway
Organism: Hevea brasiliensis (rubber tree) (Eukaryotes > Plants > Eudicots > Spurge family)
The steps and any description are KEGG's general ones. This genome's genes are matched to them by orthology.

Reaction sequence 1 (genes listed for only part of it):
(1) 5-Phospho-alpha-D-ribose 1-diphosphate + L-Glutamine => 5-Phosphoribosylamine. 5-Phosphoribosylamine + Diphosphate + L-Glutamate <=> L-Glutamine + 5-Phospho-alpha-D-ribose 1-diphosphate + H2O (R01072, EC 2.4.2.14). Catalysed by amidophosphoribosyltransferase: 110656405, 110635461.
(2) 5-Phosphoribosylamine => 5'-Phosphoribosylglycinamide. ATP + 5-Phosphoribosylamine + Glycine <=> ADP + Orthophosphate + 5'-Phosphoribosylglycinamide (R04144, EC 6.3.4.13). Catalysed by phosphoribosylamine---glycine ligase: 110666535, 110651663, 110666532, 110666550.
(3) 5'-Phosphoribosylglycinamide => 5'-Phosphoribosyl-N-formylglycinamide. 10-Formyltetrahydrofolate + 5'-Phosphoribosylglycinamide <=> Tetrahydrofolate + 5'-Phosphoribosyl-N-formylglycinamide (R04325, EC 2.1.2.2). Catalysed by phosphoribosylglycinamide formyltransferase: 110663974, 110665202.
(4) 5'-Phosphoribosyl-N-formylglycinamide => 2-(Formamido)-N1-(5'-phosphoribosyl)acetamidine. ATP + 5'-Phosphoribosyl-N-formylglycinamide + L-Glutamine + H2O <=> ADP + Orthophosphate + 2-(Formamido)-N1-(5'-phosphoribosyl)acetamidine + L-Glutamate (R04463, EC 6.3.5.3). Catalysed by phosphoribosylformylglycinamidine synthase: 110667223.
(5) 2-(Formamido)-N1-(5'-phosphoribosyl)acetamidine => Aminoimidazole ribotide. ATP + 2-(Formamido)-N1-(5'-phosphoribosyl)acetamidine <=> ADP + Orthophosphate + Aminoimidazole ribotide (R04208, EC 6.3.3.1). Catalysed by phosphoribosylformylglycinamidine cyclo-ligase: 110659243, 110656392.
(6) Aminoimidazole ribotide => 5-Carboxyamino-1-(5-phospho-D-ribosyl)imidazole. Reaction R07404. No gene is listed for this step.
(7) 5-Carboxyamino-1-(5-phospho-D-ribosyl)imidazole <=> 1-(5-Phospho-D-ribosyl)-5-amino-4-imidazolecarboxylate. Reaction R07405. No gene is listed for this step.
  Alternative to steps 6-7: Aminoimidazole ribotide <=> 1-(5-Phospho-D-ribosyl)-5-amino-4-imidazolecarboxylate. 1-(5-Phospho-D-ribosyl)-5-amino-4-imidazolecarboxylate <=> Aminoimidazole ribotide + CO2 (R04209, EC 4.1.1.21). Catalysed by phosphoribosylaminoimidazole carboxylase: 110638277.
(8) 1-(5-Phospho-D-ribosyl)-5-amino-4-imidazolecarboxylate <=> 1-(5'-Phosphoribosyl)-5-amino-4-(N-succinocarboxamide)-imidazole. ATP + 1-(5-Phospho-D-ribosyl)-5-amino-4-imidazolecarboxylate + L-Aspartate <=> ADP + Orthophosphate + 1-(5'-Phosphoribosyl)-5-amino-4-(N-succinocarboxamide)-imidazole (R04591, EC 6.3.2.6). Catalysed by phosphoribosylaminoimidazole-succinocarboxamide synthase: 110667177.
(9) 1-(5'-Phosphoribosyl)-5-amino-4-(N-succinocarboxamide)-imidazole <=> 1-(5'-Phosphoribosyl)-5-amino-4-imidazolecarboxamide. 1-(5'-Phosphoribosyl)-5-amino-4-(N-succinocarboxamide)-imidazole <=> Fumarate + 1-(5'-Phosphoribosyl)-5-amino-4-imidazolecarboxamide (R04559, EC 4.3.2.2). Catalysed by adenylosuccinate lyase: 110664317, 110640951, 110640967.
(10) 1-(5'-Phosphoribosyl)-5-amino-4-imidazolecarboxamide => 1-(5'-Phosphoribosyl)-5-formamido-4-imidazolecarboxamide. 10-Formyltetrahydrofolate + 1-(5'-Phosphoribosyl)-5-amino-4-imidazolecarboxamide <=> Tetrahydrofolate + 1-(5'-Phosphoribosyl)-5-formamido-4-imidazolecarboxamide (R04560, EC 2.1.2.3). Catalysed by phosphoribosylaminoimidazolecarboxamide formyltransferase / IMP cyclohydrolase: 110646200.
(11) 1-(5'-Phosphoribosyl)-5-formamido-4-imidazolecarboxamide <=> IMP. IMP + H2O <=> 1-(5'-Phosphoribosyl)-5-formamido-4-imidazolecarboxamide (R01127, EC 3.5.4.10). Catalysed by phosphoribosylaminoimidazolecarboxamide formyltransferase / IMP cyclohydrolase: 110646200.

Reaction sequence 2:
(1) IMP => Xanthosine 5'-phosphate. IMP + NAD+ + H2O <=> Xanthosine 5'-phosphate + NADH + H+ (R01130, EC 1.1.1.205). Catalysed by IMP dehydrogenase: 110641857.
(2) Xanthosine 5'-phosphate => GMP. ATP + Xanthosine 5'-phosphate + Ammonia <=> AMP + Diphosphate + GMP (R01230, EC 6.3.5.2). Catalysed by GMP synthase (glutamine-hydrolysing): 110658931, 110658455. Alternatively: ATP + Xanthosine 5'-phosphate + L-Glutamine + H2O <=> AMP + Diphosphate + GMP + L-Glutamate (R01231, EC 6.3.5.2). Catalysed by GMP synthase (glutamine-hydrolysing): 110658931, 110658455.
(3) GMP <=> GDP. ATP + GMP <=> ADP + GDP (R00332, EC 2.7.4.8). Catalysed by guanylate kinase: 110648304, 110664850, 110650298, 110637745, 110640850.
(4) GDP <=> GTP. ATP + GDP <=> ADP + GTP (R00330, EC 2.7.4.6). Catalysed by nucleoside-diphosphate kinase: 110663947, 110663204, 110665288, 110637075, 110640088, 110635843.

Reaction sequence 3:
(1) IMP => N6-(1,2-Dicarboxyethyl)-AMP. GTP + IMP + L-Aspartate <=> GDP + Orthophosphate + N6-(1,2-Dicarboxyethyl)-AMP (R01135, EC 6.3.4.4). Catalysed by adenylosuccinate synthase: 110665171.
(2) N6-(1,2-Dicarboxyethyl)-AMP => AMP. N6-(1,2-Dicarboxyethyl)-AMP <=> Fumarate + AMP (R01083, EC 4.3.2.2). Catalysed by adenylosuccinate lyase: 110664317, 110640951, 110640967.
(3) AMP <=> ADP. ATP + AMP <=> 2 ADP (R00127, EC 2.7.4.3). Catalysed by adenylate kinase: 110645447, 110649819, 110660041, 110665272, 110665276, 110658501, 110649711, 110671320, 110650052, 110671931, 110631724, 110636575; adenylate kinase: 110667324.
(4) ADP <=> ATP. ATP + NDP <=> ADP + Nucleoside triphosphate (R00331, EC 2.7.4.6). Catalysed by nucleoside-diphosphate kinase: 110663947, 110663204, 110665288, 110637075, 110640088, 110635843.

Reaction sequence 4:
(1) ADP => dADP. dADP + Thioredoxin disulfide + H2O <=> Thioredoxin + ADP (R02017, EC 1.17.4.1). Catalysed by ribonucleoside-diphosphate reductase subunit M1: 110665474, 110654665, 110636416; ribonucleoside-diphosphate reductase subunit M2: 110648856, 110644787, 110640845.
(2) dADP <=> dATP. ATP + dADP <=> ADP + dATP (R01137, EC 2.7.4.6). Catalysed by nucleoside-diphosphate kinase: 110663947, 110663204, 110665288, 110637075, 110640088, 110635843.
(3) New starting compound: GDP => dGDP. dGDP + Thioredoxin disulfide + H2O <=> GDP + Thioredoxin (R02019, EC 1.17.4.1). Catalysed by ribonucleoside-diphosphate reductase subunit M1: 110665474, 110654665, 110636416; ribonucleoside-diphosphate reductase subunit M2: 110648856, 110644787, 110640845.
(4) dGDP <=> dGTP. ATP + dGDP <=> ADP + dGTP (R01857, EC 2.7.4.6). Catalysed by nucleoside-diphosphate kinase: 110663947, 110663204, 110665288, 110637075, 110640088, 110635843.
(5) New starting compound: CDP => dCDP. dCDP + Thioredoxin disulfide + H2O <=> Thioredoxin + CDP (R02024, EC 1.17.4.1). Catalysed by ribonucleoside-diphosphate reductase subunit M1: 110665474, 110654665, 110636416; ribonucleoside-diphosphate reductase subunit M2: 110648856, 110644787, 110640845.
(6) dCDP => dCTP. ATP + dCDP <=> ADP + dCTP (R02326, EC 2.7.4.6). Catalysed by nucleoside-diphosphate kinase: 110663947, 110663204, 110665288, 110637075, 110640088, 110635843.
(7) New starting compound: UDP => dUDP. dUDP + Thioredoxin disulfide + H2O <=> Thioredoxin + UDP (R02018, EC 1.17.4.1). Catalysed by ribonucleoside-diphosphate reductase subunit M1: 110665474, 110654665, 110636416; ribonucleoside-diphosphate reductase subunit M2: 110648856, 110644787, 110640845.
(8) dUDP => dUTP. ATP + dUDP <=> ADP + dUTP (R02331, EC 2.7.4.6). Catalysed by nucleoside-diphosphate kinase: 110663947, 110663204, 110665288, 110637075, 110640088, 110635843.

Reaction sequence 5 (genes listed for only part of it):
(1) AMP => IMP. AMP + H2O <=> IMP + Ammonia (R00181, EC 3.5.4.6). Catalysed by AMP deaminase: 110648535, 110668468, 110672561.
(2) IMP => Inosine. IMP + H2O <=> Inosine + Orthophosphate (R01126, EC 3.1.3.5). Catalysed by 5'/3'-nucleotidase: 110654132, 110650189, 110671066, 110642301, 110634072, 110642412.
(3) From the substrate of step 1: AMP => Adenosine. AMP + H2O <=> Adenosine + Orthophosphate (R00183, EC 3.1.3.5). Catalysed by 5'/3'-nucleotidase: 110654132, 110650189, 110671066, 110642301, 110634072, 110642412.
(4) Adenosine => Inosine. Reaction R01560. No gene is listed for this step.
(5) Inosine <=> Hypoxanthine. Reaction R01863. No gene is listed for this step.
(6) Hypoxanthine => Xanthine. Hypoxanthine + NAD+ + H2O <=> Xanthine + NADH + H+ (R01768, EC 1.17.1.4). Catalysed by xanthine dehydrogenase/oxidase: 110639025, 110633863. Alternatively: Hypoxanthine + Oxygen + H2O <=> Xanthine + Hydrogen peroxide (R01769, EC 1.17.3.2). Catalysed by xanthine dehydrogenase/oxidase: 110639025, 110633863.
(7) Xanthine => Urate. Xanthine + NAD+ + H2O <=> Urate + NADH + H+ (R02103, EC 1.17.1.4). Catalysed by xanthine dehydrogenase/oxidase: 110639025, 110633863. Alternatively: Xanthine + H2O + Oxygen <=> Urate + Hydrogen peroxide (R02107, EC 1.17.3.2). Catalysed by xanthine dehydrogenase/oxidase: 110639025, 110633863.

Reaction sequence 6 (genes listed for only part of it):
(1) Xanthine => Urate. Reaction R02103 (110639025, 110633863), as in step 7 of reaction sequence 5. Alternatively: Reaction R02107 (110639025, 110633863), as in step 7 of reaction sequence 5.
(2) Urate => 5-Hydroxyisourate. Urate + Oxygen + H2O <=> 5-Hydroxyisourate + Hydrogen peroxide (R02106, EC 1.7.3.3). Catalysed by urate oxidase: 110667476, 110664227.
(3) 5-Hydroxyisourate => 5-Hydroxy-2-oxo-4-ureido-2,5-dihydro-1H-imidazole-5-carboxylate. 5-Hydroxyisourate + H2O <=> 5-Hydroxy-2-oxo-4-ureido-2,5-dihydro-1H-imidazole-5-carboxylate (R06601, EC 3.5.2.17). Catalysed by 5-hydroxyisourate hydrolase / 2-oxo-4-hydroxy-4-carboxy-5-ureidoimidazoline decarboxylase: 110666804, 110666803.
(4) 5-Hydroxy-2-oxo-4-ureido-2,5-dihydro-1H-imidazole-5-carboxylate => (S)-Allantoin. 5-Hydroxy-2-oxo-4-ureido-2,5-dihydro-1H-imidazole-5-carboxylate <=> (S)-Allantoin + CO2 (R06604, EC 4.1.1.97). Catalysed by 5-hydroxyisourate hydrolase / 2-oxo-4-hydroxy-4-carboxy-5-ureidoimidazoline decarboxylase: 110666804, 110666803.
(5) (S)-Allantoin <=> Allantoate. (S)-Allantoin + H2O <=> Allantoate (R02425, EC 3.5.2.5). Catalysed by allantoinase: 110649155.
(6) Allantoate <=> Urea. Reaction R02422. No gene is listed for this step.

Further reactions:
  GMP => Guanosine. GMP + H2O <=> Guanosine + Orthophosphate (R01227, EC 3.1.3.5). Catalysed by 5'/3'-nucleotidase: 110654132, 110650189, 110671066, 110642301, 110634072, 110642412.
  D-Ribose 5-phosphate => 5-Phospho-alpha-D-ribose 1-diphosphate. ATP + D-Ribose 5-phosphate <=> AMP + 5-Phospho-alpha-D-ribose 1-diphosphate (R01049, EC 2.7.6.1). Catalysed by ribose-phosphate pyrophosphokinase: 110656557, 110638330, 110638757.
  1-(5'-Phosphoribosyl)-5-amino-4-imidazolecarboxamide <=> 5-Amino-4-imidazolecarboxyamide. 1-(5'-Phosphoribosyl)-5-amino-4-imidazolecarboxamide + Diphosphate <=> 5-Amino-4-imidazolecarboxyamide + 5-Phospho-alpha-D-ribose 1-diphosphate (R04378, EC 2.4.2.7). Catalysed by adenine phosphoribosyltransferase: 110660397, 110672685, 110654023, 110648720, 110632395, 110639979, 110631788, 110634855.
  Hypoxanthine => IMP. IMP + Diphosphate <=> Hypoxanthine + 5-Phospho-alpha-D-ribose 1-diphosphate (R01132, EC 2.4.2.8). Catalysed by hypoxanthine phosphoribosyltransferase: 110672155, 110672168.
  dAMP <=> dADP. ATP + dAMP <=> ADP + dADP (R01547, EC 2.7.4.3). Catalysed by adenylate kinase: 110645447, 110649819, 110660041, 110665272, 110665276, 110658501, 110649711, 110671320, 110650052, 110671931, 110631724, 110636575; adenylate kinase: 110667324.
  dAMP <=> Deoxyadenosine. dAMP + H2O <=> Deoxyadenosine + Orthophosphate (R02088, EC 3.1.3.5, 3.1.3.89). Catalysed by 5'/3'-nucleotidase: 110654132, 110650189, 110671066, 110642301, 110634072, 110642412; 5'-deoxynucleotidase: 110660702, 110650738, 110642642.
  Adenine => 8-Hydroxyadenine. Adenine + NAD+ + H2O <=> 8-Hydroxyadenine + NADH + H+ (R12987, EC 1.17.1.4). Catalysed by xanthine dehydrogenase/oxidase: 110639025, 110633863.
  8-Hydroxyadenine => 2,8-Dihydroxyadenine. 8-Hydroxyadenine + NAD+ + H2O <=> 2,8-Dihydroxyadenine + NADH + H+ (R12988, EC 1.17.1.4). Catalysed by xanthine dehydrogenase/oxidase: 110639025, 110633863.
  8-Hydroxyadenine => 2,8-Dihydroxyadenine. 8-Hydroxyadenine + H2O + Oxygen <=> 2,8-Dihydroxyadenine + Hydrogen peroxide (R12990, EC 1.17.3.2). Catalysed by xanthine dehydrogenase/oxidase: 110639025, 110633863.
  Adenine => 8-Hydroxyadenine. Adenine + H2O + Oxygen <=> 8-Hydroxyadenine + Hydrogen peroxide (R12989, EC 1.17.3.2). Catalysed by xanthine dehydrogenase/oxidase: 110639025, 110633863.
  AMP <=> Adenine. AMP + Diphosphate <=> Adenine + 5-Phospho-alpha-D-ribose 1-diphosphate (R00190, EC 2.4.2.7). Catalysed by adenine phosphoribosyltransferase: 110660397, 110672685, 110654023, 110648720, 110632395, 110639979, 110631788, 110634855.
  Adenosine <=> AMP. ATP + Adenosine <=> ADP + AMP (R00185, EC 2.7.1.20). Catalysed by adenosine kinase: 110667844, 110653784.
  Xanthine => Xanthosine 5'-phosphate. Xanthosine 5'-phosphate + Diphosphate <=> Xanthine + 5-Phospho-alpha-D-ribose 1-diphosphate (R02142, EC 2.4.2.8). Catalysed by hypoxanthine phosphoribosyltransferase: 110672155, 110672168.
  Xanthosine 5'-phosphate => Xanthosine. Xanthosine 5'-phosphate + H2O <=> Xanthosine + Orthophosphate (R02719, EC 3.1.3.5). Catalysed by 5'/3'-nucleotidase: 110654132, 110650189, 110671066, 110642301, 110634072, 110642412.
  Allantoate => (S)-Ureidoglycine. Allantoate + H2O <=> (S)-Ureidoglycine + Ammonia + CO2 (R02423, EC 3.5.3.9). Catalysed by allantoate deiminase: 110634260.
  (S)-Ureidoglycine => (S)-Ureidoglycolate. (S)-Ureidoglycine + H2O <=> (S)-Ureidoglycolate + Ammonia (R05554, EC 3.5.3.26). Catalysed by (S)-ureidoglycine aminohydrolase: 110660848, 110670225.
  (S)-Ureidoglycolate <=> Ammonia + CO2 + Glyoxylate. (S)-Ureidoglycolate + H2O <=> Glyoxylate + 2 Ammonia + CO2 (R00469, EC 3.5.1.116). Catalysed by ureidoglycolate amidohydrolase: 110673262.
  Urea => HCO3- + Ammonia. Urea + 2 H2O <=> HCO3- + 2 Ammonia (R13420, EC 3.5.1.5). Catalysed by urease: 110631697.
  ADP => AMP. ADP + H2O <=> AMP + Orthophosphate (R00122, EC 3.6.1.5). Catalysed by apyrase: 110657555, 110657556, 110655726, 110638764; apyrase: 110642720, 110652666.
  P1,P4-Bis(5'-adenosyl)tetraphosphate => ATP. P1,P4-Bis(5'-adenosyl)tetraphosphate + H2O <=> ATP + AMP (R00184, EC 3.6.1.17). Catalysed by bis(5'-nucleosidyl)-tetraphosphatase: 110668769, 110662952.
  ATP => ADP. ATP + H2O <=> ADP + Orthophosphate (R00086, EC 3.6.1.15, 3.6.1.5). Catalysed by apyrase: 110657555, 110657556, 110655726, 110638764; nucleoside-triphosphatase: 110672875; apyrase: 110642720, 110652666.
  ATP => AMP. ATP + H2O <=> AMP + Diphosphate (R00087, EC 3.6.1.9). Catalysed by ectonucleotide pyrophosphatase/phosphodiesterase family member 1/3: 110639601, 110647036, 110647033.
  Guanine => GMP. GMP + Diphosphate <=> Guanine + 5-Phospho-alpha-D-ribose 1-diphosphate (R01229, EC 2.4.2.8). Catalysed by hypoxanthine phosphoribosyltransferase: 110672155, 110672168.
  GDP => GMP. GDP + H2O <=> GMP + Orthophosphate (R00328, EC 3.6.1.5). Catalysed by apyrase: 110657555, 110657556, 110655726, 110638764; apyrase: 110642720, 110652666.
  dGTP => dGMP. dGTP + H2O <=> dGMP + Diphosphate (R01855, EC 3.6.1.-). Catalysed by XTP/dITP diphosphohydrolase: 110632209, 110638440, 110635300.
  dGMP <=> Deoxyguanosine. dGMP + H2O <=> Deoxyguanosine + Orthophosphate (R01968, EC 3.1.3.5, 3.1.3.89). Catalysed by 5'/3'-nucleotidase: 110654132, 110650189, 110671066, 110642301, 110634072, 110642412; 5'-deoxynucleotidase: 110660702, 110650738, 110642642.
  dGMP <=> dGDP. ATP + dGMP <=> ADP + dGDP (R02090, EC 2.7.4.8). Catalysed by guanylate kinase: 110648304, 110664850, 110650298, 110637745, 110640850.
  N6-Succino-2-amino-2'-deoxyadenylate => dZMP. N6-Succino-2-amino-2'-deoxyadenylate <=> dZMP + Fumarate (R12851, EC 4.3.2.2). Catalysed by adenylosuccinate lyase: 110664317, 110640951, 110640967.
  dZMP => dZDP. dZMP + ATP <=> dZDP + ADP (R12852, EC 2.7.4.8). Catalysed by guanylate kinase: 110648304, 110664850, 110650298, 110637745, 110640850.
  dZDP => dZTP. dZDP + ATP <=> dZTP + ADP (R12853, EC 2.7.4.6). Catalysed by nucleoside-diphosphate kinase: 110663947, 110663204, 110665288, 110637075, 110640088, 110635843.
  GTP => GDP. GTP + H2O <=> GDP + Orthophosphate (R00335, EC 3.6.1.5). Catalysed by apyrase: 110657555, 110657556, 110655726, 110638764; apyrase: 110642720, 110652666.
  GTP => GMP. GTP + H2O <=> GMP + Diphosphate (R00426, EC 3.6.1.9). Catalysed by ectonucleotide pyrophosphatase/phosphodiesterase family member 1/3: 110639601, 110647036, 110647033.
  GTP => Guanosine 3'-diphosphate 5'-triphosphate. ATP + GTP <=> AMP + Guanosine 3'-diphosphate 5'-triphosphate (R00429, EC 2.7.6.5). Catalysed by GTP pyrophosphokinase: 110635259, 110659272, 110664529, 110634290, 110637548.
  Guanosine 3'-diphosphate 5'-triphosphate <=> Guanosine 3',5'-bis(diphosphate). Guanosine 3'-diphosphate 5'-triphosphate + H2O <=> Guanosine 3',5'-bis(diphosphate) + Orthophosphate (R03409, EC 3.6.1.11). Catalysed by exopolyphosphatase: 110673086, 110673087.
  GTP => P1,P4-Bis(5'-guanosyl) tetraphosphate. P1,P4-Bis(5'-guanosyl) tetraphosphate + H2O <=> GTP + GMP (R01232, EC 3.6.1.17). Catalysed by bis(5'-nucleosidyl)-tetraphosphatase: 110668769, 110662952.
  P1,P3-Bis(5'-adenosyl) triphosphate => ADP. P1,P3-Bis(5'-adenosyl) triphosphate + H2O <=> ADP + AMP (R00187, EC 3.6.1.29). Catalysed by bis(5'-adenosyl)-triphosphatase: 110669690.
  ITP => IDP. ITP + H2O <=> IDP + Orthophosphate (R00719, EC 3.6.1.5). Catalysed by apyrase: 110657555, 110657556, 110655726, 110638764; apyrase: 110642720, 110652666.
  IDP <=> ITP. ATP + IDP <=> ADP + ITP (R00722, EC 2.7.4.6). Catalysed by nucleoside-diphosphate kinase: 110663947, 110663204, 110665288, 110637075, 110640088, 110635843.
  ITP => IMP. ITP + H2O <=> IMP + Diphosphate (R00720, EC 3.6.1.66). Catalysed by XTP/dITP diphosphohydrolase: 110632209, 110638440, 110635300.
  IDP => IMP. IDP + H2O <=> IMP + Orthophosphate (R00961, EC 3.6.1.5). Catalysed by apyrase: 110657555, 110657556, 110655726, 110638764; apyrase: 110642720, 110652666.
  ADP-ribose => D-Ribose 5-phosphate. ADP-ribose + H2O <=> AMP + D-Ribose 5-phosphate (R01054, EC 3.6.1.13, 3.6.1.53). Catalysed by manganese-dependent ADP-ribose/CDP-alcohol diphosphatase: 110648058; ADP-ribose/FAD diphosphatase: 110668396, 110668419; ADP-ribose/NAD+ diphosphatase: 110660346, 110659215, 110664642, 110668405, 110668411, 110657001, 110645057, 110664639.
  ADP-ribose => alpha-D-Ribose 1-phosphate. ADP-ribose + H2O <=> alpha-D-Ribose 1-phosphate + AMP (R01885, EC 3.6.1.21). Catalysed by ADP-sugar diphosphatase: 110645498.
  alpha-D-Ribose 1-phosphate <=> D-Ribose 5-phosphate (R01057, EC 5.4.2.2). Catalysed by phosphoglucomutase: 110669754, 110670127, 110670188, 110632981.
  P1,P4-Bis(5'-xanthosyl) tetraphosphate => XTP. P1,P4-Bis(5'-xanthosyl) tetraphosphate + H2O <=> XTP + Xanthosine 5'-phosphate (R02805, EC 3.6.1.17). Catalysed by bis(5'-nucleosidyl)-tetraphosphatase: 110668769, 110662952.
  XTP => Xanthosine 5'-phosphate. XTP + H2O <=> Xanthosine 5'-phosphate + Diphosphate (R02720, EC 3.6.1.66). Catalysed by XTP/dITP diphosphohydrolase: 110632209, 110638440, 110635300.
  dIDP <=> dITP. ATP + dIDP <=> ADP + dITP (R03530, EC 2.7.4.6). Catalysed by nucleoside-diphosphate kinase: 110663947, 110663204, 110665288, 110637075, 110640088, 110635843.
  dITP => 2'-Deoxyinosine 5'-phosphate. dITP + H2O <=> 2'-Deoxyinosine 5'-phosphate + Diphosphate (R03531, EC 3.6.1.66). Catalysed by XTP/dITP diphosphohydrolase: 110632209, 110638440, 110635300.
  3'-AMP => Adenosine. 3'-AMP + H2O <=> Adenosine + Orthophosphate (R01562, EC 3.1.3.6). Catalysed by 5'/3'-nucleotidase: 110654132, 110650189, 110671066, 110642301, 110634072, 110642412.
  Guanosine 3'-phosphate => Guanosine. Guanosine 3'-phosphate + H2O <=> Guanosine + Orthophosphate (R02148, EC 3.1.3.6). Catalysed by 5'/3'-nucleotidase: 110654132, 110650189, 110671066, 110642301, 110634072, 110642412.
  Sulfate => Adenylyl sulfate. ATP + Sulfate <=> Diphosphate + Adenylyl sulfate (R00529, EC 2.7.7.4). Catalysed by 3'-phosphoadenosine 5'-phosphosulfate synthase: 110673276, 110669813, 110673777.
  Adenylyl sulfate => 3'-Phosphoadenylyl sulfate. ATP + Adenylyl sulfate <=> ADP + 3'-Phosphoadenylyl sulfate (R00509, EC 2.7.1.25). Catalysed by adenylylsulfate kinase: 110664564, 110670521, 110649966, 110668925, 110648689, 110655158; 3'-phosphoadenosine 5'-phosphosulfate synthase: 110673276, 110669813, 110673777.

The pathway described above: Purine metabolism - Hevea brasiliensis (rubber tree)
KEGG pathway hbr00230
Class: Metabolism > Nucleotide metabolism

Modules complete in this genome:
  De novo purine biosynthesis, PRPP + glutamine => IMP (M00048)
  Adenine ribonucleotide biosynthesis, IMP => ADP,ATP (M00049)
  Guanine ribonucleotide biosynthesis, IMP => GDP,GTP (M00050)
  Deoxyribonucleotide biosynthesis, ADP/GDP/CDP/UDP => dATP/dGTP/dCTP/dUTP (M00053)
  PRPP biosynthesis, ribose-5P => PRPP (M00005)
